lrp10
Organism: Xenopus tropicalis

Ligands in cell-cell communication lists:
- app: listed by ConnectomeDB2025; inferred from the human pair; PMID 22734645